Coenzyme A biosynthesis in Stenotrophomonas pictorum JCM 9942

Class: Cofactor biosynthesis. Proteins placed by automatic annotation (unreviewed entries).

Sub-pathway: CoA from (R)-pantothenate
Step 1 of 5: pantothenate kinase (EC 2.7.1.33). Genes: coaX (ARC78_06870, A0A0R0AFC9)
  (R)-pantothenate + ATP = (R)-4'-phosphopantothenate + ADP + H(+) [RHEA:16373]
Step 3 of 5: phosphopantothenoylcysteine decarboxylase (EC 4.1.1.36); phosphopantothenate--cysteine ligase (CTP) (EC 6.3.2.5). Genes: coaBC (ARC78_10770, A0A0R0AHB8)
  N-[(R)-4-phosphopantothenoyl]-L-cysteine + H(+) = (R)-4'-phosphopantetheine + CO2 [RHEA:16793]
  (R)-4'-phosphopantothenate + L-cysteine + CTP = N-[(R)-4-phosphopantothenoyl]-L-cysteine + CMP + diphosphate + H(+) [RHEA:19397]
Step 4 of 5: pantetheine-phosphate adenylyltransferase (EC 2.7.7.3). Genes: coaD (ARC78_08725, A0A0R0AM69)
  (R)-4'-phosphopantetheine + ATP + H(+) = 3'-dephospho-CoA + diphosphate [RHEA:19801]
Step 5 of 5: dephospho-CoA kinase (EC 2.7.1.24). Genes: coaE (ARC78_16070, A0A0Q9ZX30)
  3'-dephospho-CoA + ATP = ADP + CoA + H(+) [RHEA:18245]
